Protoheme biosynthesis in Flagellimonas sediminis

Class: Porphyrin-containing compound metabolism. Proteins placed by automatic annotation (unreviewed entries).

Sub-pathway: protoheme from protoporphyrin-IX
Step 1 of 1: protoporphyrin ferrochelatase (EC 4.98.1.1); coproporphyrin ferrochelatase (EC 4.99.1.9). Genes: hemH (GTK07_02885, A0A6I5KZG9)
  heme b + 2 H(+) = protoporphyrin IX + Fe(2+) [RHEA:22584]
  Fe-coproporphyrin III + 2 H(+) = coproporphyrin III + Fe(2+) [RHEA:49572]
